MapMan bin: Coenzyme metabolism > iron-sulfur cluster assembly machinery > cytosolic CIA system > transfer phase > carrier protein (CIA2/AE7)
Species: Micromonas commoda
Database: MapMan bin assignment (PLAZA 5.0)
Identifier: 7.11.3.2.2
Parent bin: Coenzyme metabolism > iron-sulfur cluster assembly machinery > cytosolic CIA system > transfer phase

Genes assigned to this bin (2):
- MCO01G217
- MCO05G390
